Lipid IV(A) biosynthesis in Biostraticola tofi

Class: Glycolipid biosynthesis. Proteins placed by automatic annotation (unreviewed entries).

Sub-pathway: lipid IV(A) from (3R)-3-hydroxytetradecanoyl-[acyl-carrier-protein] and UDP-N-acetyl-alpha-D-glucosamine
Step 1 of 6: acyl-[acyl-carrier-protein]--UDP-N-acetylglucosamine O-acyltransferase (EC 2.3.1.129). Genes: lpxA (EDC52_11118, A0A4R3YIS4)
  a (3R)-hydroxyacyl-[ACP] + UDP-N-acetyl-alpha-D-glucosamine = a UDP-3-O-[(3R)-3-hydroxyacyl]-N-acetyl-alpha-D-glucosamine + holo-[ACP] [RHEA:67812]
Step 2 of 6: UDP-3-O-acyl-N-acetylglucosamine deacetylase (EC 3.5.1.108). Genes: lpxC (EDC52_102499, A0A4R3Z5G8)
  a UDP-3-O-[(3R)-3-hydroxyacyl]-N-acetyl-alpha-D-glucosamine + H2O = a UDP-3-O-[(3R)-3-hydroxyacyl]-alpha-D-glucosamine + acetate [RHEA:67816]
Step 3 of 6: UDP-3-O-(3-hydroxymyristoyl)glucosamine N-acyltransferase (EC 2.3.1.191). Genes: lpxD (EDC52_11120, A0A4R3YJG3)
  a UDP-3-O-[(3R)-3-hydroxyacyl]-alpha-D-glucosamine + a (3R)-hydroxyacyl-[ACP] = a UDP-2-N,3-O-bis[(3R)-3-hydroxyacyl]-alpha-D-glucosamine + holo-[ACP] + H(+) [RHEA:53836]
  UDP-3-O-[(3R)-3-hydroxytetradecanoyl]-alpha-D-glucosamine + (3R)-hydroxytetradecanoyl-[ACP] = UDP-2-N,3-O-bis[(3R)-3-hydroxytetradecanoyl]-alpha-D-glucosamine + holo-[ACP] + H(+) [RHEA:17817]
Step 4 of 6: UDP-2,3-diacylglucosamine diphosphatase (EC 3.6.1.54). Genes: lpxH (EDC52_107209, A0A4R3YQ43)
  UDP-2-N,3-O-bis[(3R)-3-hydroxytetradecanoyl]-alpha-D-glucosamine + H2O = 2-N,3-O-bis[(3R)-3-hydroxytetradecanoyl]-alpha-D-glucosaminyl 1-phosphate + UMP + 2 H(+) [RHEA:25213]
Step 5 of 6: lipid-A-disaccharide synthase (EC 2.4.1.182). Genes: lpxB (EDC52_11117, A0A4R3YN60)
  a lipid X + a UDP-2-N,3-O-bis[(3R)-3-hydroxyacyl]-alpha-D-glucosamine = a lipid A disaccharide + UDP + H(+) [RHEA:67828]
  2-N,3-O-bis[(3R)-3-hydroxytetradecanoyl]-alpha-D-glucosaminyl 1-phosphate + UDP-2-N,3-O-bis[(3R)-3-hydroxytetradecanoyl]-alpha-D-glucosamine = lipid A disaccharide (E. coli) + UDP + H(+) [RHEA:22668]
Step 6 of 6: tetraacyldisaccharide 4'-kinase (EC 2.7.1.130). Genes: lpxK (EDC52_103237, A0A4R3YZE3)
  a lipid A disaccharide + ATP = a lipid IVA + ADP + H(+) [RHEA:67840]
